Purine catabolism in Clostridium baratii ERR1022470
Subsystem of AGORA2 Clostridium baratii ERR1022470, a genome-scale metabolic model of Clostridium baratii ERR1022470, version 2.01. It holds 8 reactions and 7 genes.

- 5-amino-1-(5-phospho-D-ribosyl)imidazole-4-carboxylate + H+ → 5-amino-1-(5-phospho-D-ribosyl)imidazole + CO2 in the cytosol. 5aizc decarboxylase (EC 4.1.1.21), encoded by (unknown gene and ERR1022470.contigs.RAST.CDS.1782) or ERR1022470.contigs.RAST.CDS.1782.
- Adenosine + H2O + H+ → Inosine + Ammonium in the cytosol. Adenosine Deaminase (EC 3.5.4.4), encoded by ERR1022470.contigs.RAST.CDS.2968.
- Inosine + phosphate ⇌ Hypoxanthine + alpha-D-Ribose 1-phosphate in the cytosol. Purine-Nucleoside Phosphorylase (Inosine) (EC 2.4.2.1, 2.4.2.15), encoded by ERR1022470.contigs.RAST.CDS.653 or ERR1022470.contigs.RAST.CDS.899.
- Deoxyinosine + phosphate ⇌ 2-Deoxy-D-ribose 1-phosphate + Hypoxanthine in the cytosol. Purine-Nucleoside Phosphorylase (Deoxyinosine) (EC 2.4.2.1, 2.4.2.4), encoded by ERR1022470.contigs.RAST.CDS.899 or ERR1022470.contigs.RAST.CDS.653.
- 2-deoxyadenosine + phosphate ⇌ 2-Deoxy-D-ribose 1-phosphate + Adenine in the cytosol. Purine-Nucleoside Phosphorylase (Deoxyadenosine) (EC 2.4.2.1), encoded by ERR1022470.contigs.RAST.CDS.653 or ERR1022470.contigs.RAST.CDS.899.
- Deoxyguanosine + phosphate ⇌ 2-Deoxy-D-ribose 1-phosphate + Guanine in the cytosol. Purine-Nucleoside Phosphorylase (Deoxyguanosine) (EC 2.4.2.1, 2.4.2.4), encoded by ERR1022470.contigs.RAST.CDS.899 or ERR1022470.contigs.RAST.CDS.653.
- Guanosine + phosphate ⇌ Guanine + alpha-D-Ribose 1-phosphate in the cytosol. Purine-Nucleoside Phosphorylase (Guanosine) (EC 2.4.2.1, 2.4.2.15), encoded by ERR1022470.contigs.RAST.CDS.653 or ERR1022470.contigs.RAST.CDS.899.
- Diphosphate + Xanthosine 5-phosphate ⇌ 5-Phospho-alpha-D-ribose 1-diphosphate + Xanthine in the cytosol. Xanthine phosphoribosyltransferase, reversible (EC 2.4.2.22, 2.4.2.8), encoded by (ERR1022470.contigs.RAST.CDS.181 or ERR1022470.contigs.RAST.CDS.2979) or ERR1022470.contigs.RAST.CDS.3.

Genes: ERR1022470.contigs.RAST.CDS.1782, ERR1022470.contigs.RAST.CDS.2968, ERR1022470.contigs.RAST.CDS.653, ERR1022470.contigs.RAST.CDS.899, ERR1022470.contigs.RAST.CDS.181, ERR1022470.contigs.RAST.CDS.2979, ERR1022470.contigs.RAST.CDS.3